Vesicle trafficking > post-Golgi trafficking > target membrane fusion > membrane fusion complexes > Qb-type SNARE components > NPSN-group component
Zoysia japonica ssp. nagirizaki, MapMan bin assignment (PLAZA 5.0)

Identifier: 22.3.5.1.2.4
Parent bin: Vesicle trafficking > post-Golgi trafficking > target membrane fusion > membrane fusion complexes > Qb-type SNARE components

Genes assigned to this bin (2):
- Zjn_sc00002.1.g00490.1.sm.mkhc
- Zjn_sc00008.1.g00690.1.sm.mkhc
